Folate transport and metabolism - Flavobacterium cerinum
KEGG pathway fcu04981
Organism: Flavobacterium cerinum (Prokaryotes > Bacteria > Bacteroidota > Flavobacterium)
Derived from the reference map by orthology, which does not show that the pathway is active here.
Class: Organismal Systems > Digestive system

Genes
NOX80_04175: 5-formyltetrahydrofolate cyclo-ligase [K01934; EC 6.3.3.2]
NOX80_06235: dihydrofolate reductase [K00287; EC 1.5.1.3]
NOX80_15595: serine hydroxymethyltransferase [K00600; EC 2.1.2.1]
NOX80_06245: thymidylate synthase [K00560; EC 2.1.1.45]
NOX80_06360: homocysteine S-methyltransferase family protein [K00548; EC 2.1.1.13]
metH (NOX80_06365): methionine synthase [K00548; EC 2.1.1.13]
